glycolysis II (from fructose 6-phosphate)

Organism: Zea mays Ky21
Source: MaizeGDB_E2P2_Ky21 E2P2 pathway table (computationally predicted pathway/genome database)

Identifier: PWY-5484
Pathway class: Glycolysis
Linked pathways: β-D-glucose 6-phosphate -> an [HPr protein]-Nπ-phospho-L-histidine [in] + D-glucopyranose [out] => D-glucopyranose 6-phosphate [in] + an [HPr]-L-histidine [in]; pyruvate -> pyruvate decarboxylation to acetyl CoA -> Amino Acid Biosynthesis; β-D-fructofuranose 6-phosphate -> D-allose degradation -> D-mannose degradation -> D-sorbitol degradation II
Evidence in the reference record: experimental

Summary (from the reference record of this pathway):
General Background Glycolysis, which was first studied as a pathway for the utilization of glucose, is one of the components of central metabolism, the other two being the pentose phosphate pathway and the TCA cycle. As such, its functioning is essential under all conditions of growth because it produces six (β-D-glucose-6-phosphate, D-fructose-6-phosphate, dihydroxyacetone phosphate, 3-phospho-D-glycerate, phosphoenolpyruvate, and pyruvate) of the 13 precursor metabolites that are the starting materials for the biosynthesis of building blocks for macromolecules and other needed small molecules. Glycolysis can be found, if at least in part, in all organisms. Glycolysis has evolved to fulfill two essential functions: i) it oxidizes hexoses to generate ATP, reductants and pyruvate, and ii) being an amphibolic pathway (pathway that involves both catabolism and anabolism), it can reversibly produce hexoses from various low-molecular weight molecules. Because various degradation pathways feed into glycolysis at many different points, glycolysis or portions of it run in the forward or reverse direction, depending on the carbon source being utilized, in order to satisfy the cell's need for precursor metabolites and energy. This switching of direction is possible because all but two of the enzymatic reactions comprising glycolysis are reversible, and the conversions catalyzed by the two exceptions are rendered functionally reversible by other enzymes (fructose-1,6-bisphosphatase and phosphoenolpyruvate synthetase) that catalyze different irreversible reactions flowing in the opposite direction. About This Pathway The standard glycolysis pathway (glycolysis I) depicts the sugar input into the pathway as glucose. However, the glycolysis pathway is utilized for the degradation of many different types of sugars. This partial depiction of the glycolysis pathway is used with substrates other than glucose, such as D-allose, L-sorbose, D-mannitol, D-sorbitol, D-mannose and sucrose, which are processed into D-fructose-6-phosphate. D-fructose-6-phosphate enters glycolysis and is processed to the end product pyruvate, which is often fermented further into fermentation products such as ethanol, lactate and acetate.

Reactions in order:
1. β-D-fructofuranose 1,6-bisphosphate + H2O => β-D-fructofuranose 6-phosphate + phosphate (EC 3.1.3.11; F16BDEPHOS-RXN; location: periplasm (sensu Gram-negative Bacteria), cytosol)
   enzyme: fructose-bisphosphatase, encoded by Zm00031ab012290, Zm00031ab152000, Zm00031ab223230, Zm00031ab288790, Zm00031ab362660, Zm00031ab405130
   follows step 2
2. ATP + β-D-fructofuranose 6-phosphate => H+ + ADP + β-D-fructofuranose 1,6-bisphosphate (EC 2.7.1.11; 6PFRUCTPHOS-RXN)
   enzyme: 6-phosphofructokinase, encoded by Zm00031ab005420, Zm00031ab042910, Zm00031ab050390, Zm00031ab103450, Zm00031ab125350, Zm00031ab131350, Zm00031ab159350, Zm00031ab180820, Zm00031ab281790, Zm00031ab295410, Zm00031ab304820, Zm00031ab347910, Zm00031ab351160, Zm00031ab364380, Zm00031ab391400, Zm00031ab405940, Zm00031ab442510
3. β-D-fructofuranose 1,6-bisphosphate <=> glycerone phosphate + D-glyceraldehyde 3-phosphate (EC 4.1.2.13; F16ALDOLASE-RXN)
   enzyme: fructose-bisphosphate aldolase, encoded by Zm00031ab065170, Zm00031ab130490, Zm00031ab149350, Zm00031ab164620, Zm00031ab208880, Zm00031ab348560, Zm00031ab379780, Zm00031ab401860, Zm00031ab425000
4. glycerone phosphate <=> D-glyceraldehyde 3-phosphate (EC 5.3.1.1; TRIOSEPISOMERIZATION-RXN)
   enzyme: triose-phosphate isomerase, encoded by Zm00031ab052690, Zm00031ab107800, Zm00031ab128710, Zm00031ab313440, Zm00031ab332940, Zm00031ab349680, Zm00031ab359820, Zm00031ab382340
5. D-glyceraldehyde 3-phosphate + phosphate + NAD+ <=> H+ + 3-phospho-D-glyceroyl phosphate + NADH (EC 1.2.1.12; GAPOXNPHOSPHN-RXN)
   enzyme: glyceraldehyde-3-phosphate dehydrogenase (phosphorylating), encoded by Zm00031ab016310, Zm00031ab083730, Zm00031ab101170, Zm00031ab125410, Zm00031ab141390, Zm00031ab179880, Zm00031ab190900, Zm00031ab209010, Zm00031ab215730, Zm00031ab242660, Zm00031ab256770, Zm00031ab272530, Zm00031ab442010, Zm00031ab442060
   follows step 3
6. 3-phospho-D-glyceroyl phosphate + ADP <=> 3-phospho-D-glycerate + ATP (EC 2.7.2.3; PHOSGLYPHOS-RXN)
   enzyme: phosphoglycerate kinase, encoded by Zm00031ab049090, Zm00031ab155950, Zm00031ab242500, Zm00031ab302960, Zm00031ab366940
7. 3-phospho-D-glycerate <=> 2-phospho-D-glycerate (EC 5.4.2.11; RXN-15513)
   enzyme: phosphoglycerate mutase (2,3-diphosphoglycerate-dependent), encoded by Zm00031ab091920, Zm00031ab176900, Zm00031ab202010, Zm00031ab435320
8. 3-phospho-D-glycerate <=> 2-phospho-D-glycerate (EC 5.4.2.12; 3PGAREARR-RXN)
   enzyme: phosphoglycerate mutase (2,3-diphosphoglycerate-independent), encoded by Zm00031ab016290, Zm00031ab127770, Zm00031ab142590, Zm00031ab154980, Zm00031ab383460, Zm00031ab427590, Zm00031ab447210
   follows step 6
9. 2-phospho-D-glycerate <=> phosphoenolpyruvate + H2O (EC 4.2.1.11; 2PGADEHYDRAT-RXN)
   enzyme: phosphopyruvate hydratase, encoded by Zm00031ab012210, Zm00031ab027850, Zm00031ab102760, Zm00031ab109290, Zm00031ab281030, Zm00031ab289890, Zm00031ab318900, Zm00031ab323280, Zm00031ab324100, Zm00031ab353680, Zm00031ab388810, Zm00031ab392470, Zm00031ab413830, Zm00031ab424760, Zm00031ab437320, Zm00031ab439390
   follows step 7
10. H+ + phosphoenolpyruvate + ADP => pyruvate + ATP (EC 2.7.1.40; PEPDEPHOS-RXN)
   enzyme: pyruvate kinase, encoded by Zm00031ab024820, Zm00031ab054190, Zm00031ab063340, Zm00031ab068680, Zm00031ab133620, Zm00031ab163640, Zm00031ab174840, Zm00031ab204440, Zm00031ab313040, Zm00031ab406090, Zm00031ab411070, Zm00031ab423320, Zm00031ab451680
   follows step 11
11. H2O + pyruvate + ATP <=> 2 H+ + phosphate + phosphoenolpyruvate + AMP (EC 2.7.9.2; PEPSYNTH-RXN)
   no enzyme is linked to this step in the database

Genes (99): Zm00031ab012290, Zm00031ab152000, Zm00031ab223230, Zm00031ab288790, Zm00031ab362660, Zm00031ab405130, Zm00031ab005420, Zm00031ab042910, Zm00031ab050390, Zm00031ab103450, Zm00031ab125350, Zm00031ab131350, Zm00031ab159350, Zm00031ab180820, Zm00031ab281790, Zm00031ab295410, Zm00031ab304820, Zm00031ab347910, Zm00031ab351160, Zm00031ab364380, Zm00031ab391400, Zm00031ab405940, Zm00031ab442510, Zm00031ab065170, Zm00031ab130490, Zm00031ab149350, Zm00031ab164620, Zm00031ab208880, Zm00031ab348560, Zm00031ab379780, Zm00031ab401860, Zm00031ab425000, Zm00031ab052690, Zm00031ab107800, Zm00031ab128710, Zm00031ab313440, Zm00031ab332940, Zm00031ab349680, Zm00031ab359820, Zm00031ab382340, Zm00031ab016310, Zm00031ab083730, Zm00031ab101170, Zm00031ab125410, Zm00031ab141390, Zm00031ab179880, Zm00031ab190900, Zm00031ab209010, Zm00031ab215730, Zm00031ab242660, Zm00031ab256770, Zm00031ab272530, Zm00031ab442010, Zm00031ab442060, Zm00031ab049090, Zm00031ab155950, Zm00031ab242500, Zm00031ab302960, Zm00031ab366940, Zm00031ab091920, Zm00031ab176900, Zm00031ab202010, Zm00031ab435320, Zm00031ab016290, Zm00031ab127770, Zm00031ab142590, Zm00031ab154980, Zm00031ab383460, Zm00031ab427590, Zm00031ab447210, Zm00031ab012210, Zm00031ab027850, Zm00031ab102760, Zm00031ab109290, Zm00031ab281030, Zm00031ab289890, Zm00031ab318900, Zm00031ab323280, Zm00031ab324100, Zm00031ab353680, Zm00031ab388810, Zm00031ab392470, Zm00031ab413830, Zm00031ab424760, Zm00031ab437320, Zm00031ab439390, Zm00031ab024820, Zm00031ab054190, Zm00031ab063340, Zm00031ab068680, Zm00031ab133620, Zm00031ab163640, Zm00031ab174840, Zm00031ab204440, Zm00031ab313040, Zm00031ab406090, Zm00031ab411070, Zm00031ab423320, Zm00031ab451680
